Nucleotide Metabolism in Bordetella pertussis Tohama I
Subsystem of EMBL GEMs Bordetella pertussis Tohama I, a genome-scale metabolic model of Bordetella pertussis Tohama I. It holds 3 reactions and 2 genes.
The model file names no subsystems; reactions are grouped by the subsystem or pathway that their identifiers have in BiGG, VMH, KEGG or MetaCyc, so a group may be only a fragment of its pathway.

1. 5-Methylcytosine aminohydrolase (MCSNAH), EC 3.5.4.1
   H+ + H2O + 5-Methylcytosine ⇌ Ammonium + Thymine  (cytosol)
   Genes: NP_880417.1

2. Nicotinamide adenine dinucleotide phosphate cyclase (NADPC)
   NADP+ → NMN + 3',5'-cyclic adenosine monophosphate-2'-phosphate  (cytosol)
   Genes: NP_880325.1

3. 3',5'-cyclic adenylate-2'-phosphate 2'-phosphatase (CAMPP)
   H2O + 3',5'-cyclic adenosine monophosphate-2'-phosphate → CAMP + H+ + Phosphate  (cytosol)